Tetrahydrofolate interconversion in Pseudorhizobium banfieldiae

Class: One-carbon metabolism. Proteins placed by automatic annotation (unreviewed entries).

Member: glycine hydroxymethyltransferase (EC 2.1.2.1); D-alanine 2-hydroxymethyltransferase (EC 2.1.2.7). Genes: glyA (NT26_1192, L0NDL9)
  (6R)-5,10-methylene-5,6,7,8-tetrahydrofolate + glycine + H2O = (6S)-5,6,7,8-tetrahydrofolate + L-serine [RHEA:15481]
  (6R)-5,10-methylene-5,6,7,8-tetrahydrofolate + D-alanine + H2O = 2-methylserine + (6S)-5,6,7,8-tetrahydrofolate [RHEA:10064]
Member: methylenetetrahydrofolate reductase (NADH) (EC 1.5.1.54); methylenetetrahydrofolate reductase [NAD(P)H] (EC 1.5.1.20). Genes: metF (NT26_2173, L0NHX2)
  (6S)-5-methyl-5,6,7,8-tetrahydrofolate + NAD(+) = (6R)-5,10-methylene-5,6,7,8-tetrahydrofolate + NADH + H(+) [RHEA:19821]
Member: formate--tetrahydrofolate ligase (EC 6.3.4.3). Genes: fhs (NT26_2386, L0NGA9)
  (6S)-5,6,7,8-tetrahydrofolate + formate + ATP = (6R)-10-formyltetrahydrofolate + ADP + phosphate [RHEA:20221]
Member: methylenetetrahydrofolate dehydrogenase (NADP(+)) (EC 1.5.1.5); methenyltetrahydrofolate cyclohydrolase (EC 3.5.4.9). Genes: folD (NT26_0253, L0NCB9)
  (6R)-5,10-methylene-5,6,7,8-tetrahydrofolate + NADP(+) = (6R)-5,10-methenyltetrahydrofolate + NADPH [RHEA:22812]
  (6R)-5,10-methenyltetrahydrofolate + H2O = (6R)-10-formyltetrahydrofolate + H(+) [RHEA:23700]
